Organism: Candidatus Desulfovibrio trichonymphae. Proteins placed by automatic annotation (unreviewed entries).

Sub-pathway: agmatine from L-arginine
Step 1 of 1: arginine decarboxylase (EC 4.1.1.19). Genes: speA (RSDT_0577, A0A1J1DQI0)
  L-arginine + H(+) = agmatine + CO2 [RHEA:17641]

Pathway: agmatine biosynthesis (amine and polyamine biosynthesis) in Candidatus Desulfovibrio trichonymphae.
